Pyridoxal 5'-phosphate salvage in Bermanella marisrubri

Class: Cofactor metabolism. Proteins placed by automatic annotation (unreviewed entries).

Sub-pathway: pyridoxal 5'-phosphate from pyridoxine 5'-phosphate
Step 1 of 1: pyridoxal 5'-phosphate synthase (EC 1.4.3.5). Genes: pdxH (RED65_04425, Q1N1P0)
  pyridoxine 5'-phosphate + O2 = pyridoxal 5'-phosphate + H2O2 [RHEA:15149]
  pyridoxamine 5'-phosphate + O2 + H2O = pyridoxal 5'-phosphate + H2O2 + NH4(+) [RHEA:15817]
